Anaplerotic Reactions in Sphingobacterium mizutaii DSM 11724
Subsystem of EMBL GEMs Sphingobacterium mizutaii DSM 11724, a genome-scale metabolic model of Sphingobacterium mizutaii DSM 11724. It holds 5 reactions and 6 genes.
The model file names no subsystems; reactions are grouped by the subsystem or pathway that their identifiers have in BiGG, VMH, KEGG or MetaCyc, so a group may be only a fragment of its pathway.

- L-Malate + Nicotinamide adenine dinucleotide phosphate => CO2 + Nicotinamide adenine dinucleotide phosphate - reduced + Pyruvate in the cytosol. Malic enzyme (NADP) (EC 1.1.1.40), encoded by CKW03_RS02295.
- H2O + Diphosphate => H+ + 2 Phosphate in the cytosol. Inorganic diphosphatase (EC 3.6.1.1), encoded by mazG or CKW03_RS14825 or surE.
- H2O + Inorganic triphosphate => H+ + Phosphate + Diphosphate in the cytosol. Inorganic triphosphatase (EC 3.6.1.25), encoded by CKW03_RS14825 or surE.
- CO2 + H2O + Phosphoenolpyruvate => H+ + Oxaloacetate + Phosphate in the cytosol. Phosphoenolpyruvate carboxylase (EC 4.1.1.31), encoded by CKW03_RS14840.
- ATP + Oxaloacetate => ADP + CO2 + Phosphoenolpyruvate in the cytosol. Phosphoenolpyruvate carboxykinase (EC 4.1.1.49), encoded by pckA.

Genes: CKW03_RS02295, mazG, CKW03_RS14825, surE, CKW03_RS14840, pckA